# Protein modification > acetylation > N-terminal acetylase (NatE)

Organism: Chlamydomonas reinhardtii
Source: MapMan bin assignment (PLAZA 5.0)

Genes assigned to this bin (1):
- CHLRE_02g101850v5 (uncharacterized protein)

Identifier: 18.2.5
Parent bin: Protein modification > acetylation
